Lipid metabolism > fatty acid biosynthesis > citrate shuttle > ATP-dependent citrate lyase heterodimer > alpha chain
Hordeum vulgare, MapMan bin assignment (PLAZA 5.0)

Identifier: 5.1.1.2.1
Parent bin: Lipid metabolism > fatty acid biosynthesis > citrate shuttle > ATP-dependent citrate lyase heterodimer

Genes assigned to this bin (2):
- Horvu_MOREX_4H01G186800
- Horvu_MOREX_5H01G138400
